Amino acid biosynthesis

Organism: Beta vulgaris
Source: Plant Reactome R-BVU-5655122; GO: amino acid biosynthetic process (GO:0008652)

Inferred computationally, by protein orthology, from the curated rice pathway; names of forms and residue numbers follow that pathway's proteins.

Part of: Amino acid metabolism
Sub-pathways:
- Alanine biosynthesis III
- Beta-alanine biosynthesis I
- Beta-alanine biosynthesis II
- Beta-alanine biosynthesis III
- Beta-alanine betaine biosynthesis
- Arginine biosynthesis
- Arginine biosynthesis II (acetyl cycle)
- Arginine degradation
- Asparagine biosynthesis
- Asparagine biosynthesis III
- Aspartate biosynthesis I
- Canavanine biosynthesis
- Citrulline biosynthesis
- Cysteine biosynthesis I
- Glutamate biosynthesis I
- Glutamate biosynthesis IV
- Glutamate biosynthesis V
- Glutamine biosynthesis I
- Glycine biosynthesis I
- Histidine biosynthesis I
- Homocysteine biosynthesis
- Homoserine biosynthesis
- Isoleucine biosynthesis from threonine
- Leucine biosynthesis
- Lysine biosynthesis I
- Lysine biosynthesis II
- Lysine biosynthesis VI
- Methionine biosynthesis II
- Ornithine biosynthesis
- Phenylalanine biosynthesis I
- Tryptophan biosynthesis
- Proline biosynthesis I
- Proline biosynthesis V (from arginine)
- Threonine biosynthesis from homoserine
- Valine biosynthesis
- Chorismate biosynthesis
- Glycine betaine biosynthesis III

Members (sub-pathways included) (138): BVRB_6g137270, BVRB_7g178050, LOC104883049, LOC104883286, LOC104883287, LOC104883299, LOC104883503, LOC104883850, LOC104884028, LOC104884136, LOC104884137, LOC104884183, LOC104884237, LOC104884551, LOC104885186, LOC104885376, LOC104885547, LOC104886585, LOC104887115, LOC104887297, LOC104888130, LOC104888263, LOC104888348, LOC104888699, LOC104889016, LOC104889023, LOC104889046, LOC104889452, LOC104889466, LOC104889481, LOC104889773, LOC104889977, LOC104890101, LOC104890167, LOC104890197, LOC104890616, LOC104890968, LOC104891028, LOC104891029, LOC104891296, LOC104891474, LOC104891689, LOC104891706, LOC104891737, LOC104891831, LOC104891963, LOC104892214, LOC104892502, LOC104892526, LOC104892881, LOC104892923, LOC104893041, LOC104893085, LOC104893267, LOC104893405, LOC104893518, LOC104894029, LOC104894102, LOC104894202, LOC104894203, LOC104894293, LOC104894341, LOC104894536, LOC104894586, LOC104894930, LOC104894962, LOC104895032, LOC104895106, LOC104895158, LOC104895220, LOC104895680, LOC104895703, LOC104895858, LOC104896499, LOC104896709, LOC104896715, LOC104897274, LOC104897280, LOC104897469, LOC104897487, LOC104897637, LOC104897748, LOC104897800, LOC104898159, LOC104898326, LOC104898563, LOC104898582, LOC104898674, LOC104898947, LOC104899204, LOC104899694, LOC104899721, LOC104899742, LOC104899904, LOC104899920, LOC104899976, LOC104899980, LOC104900293, LOC104900981, LOC104901180, LOC104901265, LOC104901903, LOC104902228, LOC104902237, LOC104902584, LOC104902692, LOC104903128, LOC104903134, LOC104903410, LOC104903537, LOC104903827, LOC104904053, LOC104904074, LOC104904312, LOC104904321, LOC104904342, LOC104904493, LOC104904731, LOC104904817, LOC104905171, LOC104905383, LOC104905398, LOC104905688, LOC104905695, LOC104906043, LOC104906088, LOC104906282, LOC104906366, LOC104906385, LOC104906446, LOC104906821, LOC104907045, LOC104907357, LOC104907756, LOC104908254, LOC104908457, LOC104908694, LOC109136050